Organism: Roseococcus suduntuyensis. Proteins placed by automatic annotation (unreviewed entries).

Other members. Genes: GGQ83_000475 (A0A840A699), GGQ83_000470 (A0A840A9R0), GGQ83_000471 (A0A840AA35)

Pathway: alginate biosynthesis (glycan biosynthesis) in Roseococcus suduntuyensis.
